One subsystem of EMBL GEMs Nitratireductor basaltis RR3 28, a genome-scale metabolic model of Nitratireductor basaltis RR3 28: 9 reactions and 9 genes.
The model file names no subsystems; reactions are grouped by the subsystem or pathway that their identifiers have in BiGG, VMH, KEGG or MetaCyc, so a group may be only a fragment of its pathway.

1. Acetate kinase, EC 2.7.2.15
   Acetate + ATP <=> Acetyl phosphate + ADP  (cytosol)
   Genes: WP_075996726.1

2. Acetyl-CoA synthetase, EC 6.2.1.1
   Acetate + ATP + CoA => Acetyl-CoA + AMP + Diphosphate  (cytosol)
   Genes: WP_075995594.1 or WP_075997818.1 or WP_075998219.1

3. Aldose reductase (acetol)
   Acetol + H+ + NADPH => (S)-Propane-1,2-diol + NADP+  (cytosol)

4. D-Lactaldehyde NAD+ oxidoreductase (glutathione-formylating)
   Reduced glutathione + D-Lactaldehyde + NAD+ <=> H+ + (R)-S-Lactoylglutathione + NADH  (cytosol)
   Genes: WP_075997137.1 or WP_075998072.1

5. D-lactate dehydrogenase, EC 1.1.1.28
   D-Lactate + NAD+ <=> H+ + NADH + Pyruvate  (cytosol)

6. Pyruvate decarboxylase, EC 4.1.1.1
   H+ + Pyruvate => Acetaldehyde + CO2  (cytosol)
   Genes: WP_075998072.1

7. Alcohol dehydrogenase  reverse rxn  acetaldehyde   ethanol, EC 1.1.1.71
   Acetaldehyde + H+ + NADH => Ethanol + NAD+  (cytosol)
   Genes: WP_075997045.1

8. Alcohol dehydrogenase (ethanol), EC 1.1.1.71
   Ethanol + NAD+ <=> Acetaldehyde + H+ + NADH  (cytosol)
   Genes: WP_075996926.1 or WP_075997045.1 or WP_075997137.1

9. Oxaloacetate decarboxylase, EC 4.1.1.3
   H+ + Oxaloacetate => CO2 + Pyruvate  (cytosol)
   Genes: WP_075997400.1

Genes: WP_075996726.1, WP_075995594.1, WP_075997818.1, WP_075998219.1, WP_075997045.1, WP_075996926.1, WP_075997137.1, WP_075998072.1, WP_075997400.1

Subsystem: Pyruvate metabolism